L-cysteine biosynthesis in Lichenibacterium ramalinae

Class: Amino-acid biosynthesis. Proteins placed by automatic annotation (unreviewed entries).

Sub-pathway: L-cysteine from L-serine
Step 1 of 2: serine O-acetyltransferase (EC 2.3.1.30). Genes: cysE (D3272_08645, A0A4Q2RGY1)
  L-serine + acetyl-CoA = O-acetyl-L-serine + CoA [RHEA:24560]
